Glycolysis in Guillardia theta CCMP2712

Class: Carbohydrate degradation. Proteins placed by automatic annotation (unreviewed entries).

Sub-pathway: D-glyceraldehyde 3-phosphate and glycerone phosphate from D-glucose
Step 1 of 4: hexokinase (EC 2.7.1.1). Genes: GUITHDRAFT_116430 (L1IMH7)
  a D-hexose + ATP = a D-hexose 6-phosphate + ADP + H(+) [RHEA:22740]
  D-fructose + ATP = D-fructose 6-phosphate + ADP + H(+) [RHEA:16125]
Step 2 of 4: glucose-6-phosphate isomerase (EC 5.3.1.9). Genes: pgi (L1J7H2)
  alpha-D-glucose 6-phosphate = beta-D-fructose 6-phosphate [RHEA:11816]
Step 3 of 4: diphosphate--fructose-6-phosphate 1-phosphotransferase (EC 2.7.1.90). Genes: GUITHDRAFT_158108 (L1J3K8)
  beta-D-fructose 6-phosphate + diphosphate = beta-D-fructose 1,6-bisphosphate + phosphate + H(+) [RHEA:13613]
Step 3 of 4: 6-phosphofructokinase (EC 2.7.1.11). Genes: GUITHDRAFT_163159 (L1JC57), GUITHDRAFT_84956 (L1JUV0)
  beta-D-fructose 6-phosphate + ATP = beta-D-fructose 1,6-bisphosphate + ADP + H(+) [RHEA:16109]
Step 4 of 4: fructose-bisphosphate aldolase (EC 4.1.2.13). Genes: GUITHDRAFT_86602 (L1JFU9), GUITHDRAFT_157146 (L1JTD2), GUITHDRAFT_150286 (L1JZR5), GUITHDRAFT_149826 (L1K416)
  beta-D-fructose 1,6-bisphosphate = D-glyceraldehyde 3-phosphate + dihydroxyacetone phosphate [RHEA:14729]

Sub-pathway: D-glyceraldehyde 3-phosphate from glycerone phosphate
Step 1 of 1: triose-phosphate isomerase (EC 5.3.1.1). Genes: GUITHDRAFT_166901 (L1I523), GUITHDRAFT_158654 (L1ILQ4), GUITHDRAFT_151608 (L1JL52)
  D-glyceraldehyde 3-phosphate = dihydroxyacetone phosphate [RHEA:18585]

Sub-pathway: pyruvate from D-glyceraldehyde 3-phosphate
Step 2 of 5: phosphoglycerate kinase (EC 2.7.2.3). Genes: GUITHDRAFT_166203 (L1IEJ5), GUITHDRAFT_80135 (L1IFN4), GUITHDRAFT_91943 (L1JZ85), GUITHDRAFT_149840 (L1K2C4)
  (2R)-3-phosphoglycerate + ATP = (2R)-3-phospho-glyceroyl phosphate + ADP [RHEA:14801]
Step 5 of 5: pyruvate kinase (EC 2.7.1.40). Genes: GUITHDRAFT_98395 (L1IAN1), GUITHDRAFT_95279 (L1J623), GUITHDRAFT_101689 (L1JWE0), GUITHDRAFT_100726 (L1JZX9)
  pyruvate + ATP = phosphoenolpyruvate + ADP + H(+) [RHEA:18157]

Not placed at a step:
Other members. Genes: GUITHDRAFT_82684 (L1I6R1), GUITHDRAFT_86064 (L1JIB0), GUITHDRAFT_104546 (L1JLY5), GUITHDRAFT_100526 (L1JZA4), GUITHDRAFT_159189 (L1JZF7), GUITHDRAFT_160502 (L1K2V9)
